Path2Models BMID000000141690: Thiamine metabolism
Organism: Photorhabdus luminescens subsp. laumondii (strain TT01)
12 reactions and 12 genes.
The model assigns no subsystems; reactions are grouped by the KEGG pathway of their KEGG reaction, so a group may be only a fragment of its pathway. Arrows are two-way because the pipeline did not curate directions.

1. L-cysteine:[ThiI] sulfurtransferase, EC 2.8.1.7
   L-cysteine zwitterion + [Enzyme]-cysteine ⇌ L-alanine zwitterion + [Enzyme]-S-sulfanylcysteine  (intracellular)
   Genes: plu0915 or plu2618 or plu3103 or plu3283

2. R07461
   [Enzyme]-S-sulfanylcysteine + C15813 ⇌ C15814  (intracellular)
   Genes: plu3884

3. ATP:4-amino-2-methyl-5-phosphomethylpyrimidine phosphotransferase, EC 2.7.4.7
   2-Methyl-4-amino-5-hydroxymethylpyrimidine diphosphate + ADP ⇌ ATP + 4-amino-2-methyl-5-phosphonatomethylpyrimidine(2-)  (intracellular)
   Genes: plu2782

4. ATP:4-amino-5-hydroxymethyl-2-methylpyrimidine 5-phosphotransferase, EC 2.7.1.49
   H(+) + ADP + 4-amino-2-methyl-5-phosphonatomethylpyrimidine(2-) ⇌ ATP + 4-amino-5-hydroxymethyl-2-methylpyrimidine  (intracellular)
   Genes: plu2782

5. R03472
   4-amino-5-hydroxymethyl-2-methylpyrimidine ⇌ 5-amino-1-(5-phosphonato-D-ribosyl)imidazol-3-ium  (intracellular)
   Genes: plu0486

6. 2-methyl-4-amino-5-hydroxymethylpyrimidine-diphosphate:4-methyl-5-(2-phosphoethyl)-thiazole 2-methyl-4-aminopyridine-5-methenyltransferase, EC 2.5.1.3
   H(+) + 2-Methyl-4-amino-5-hydroxymethylpyrimidine diphosphate + 4-methyl-5-(2-phosphonatooxyethyl)thiazole(2-) ⇌ diphosphate(3-) + thiamine(1+) monophosphate(2-)  (intracellular)
   Genes: plu0485

7. ATP:[ThiS] adenylyltransferase, EC 2.7.7.73
   diphosphate(3-) + C15813 ⇌ C15810 + ATP  (intracellular)
   Genes: plu0484

8. ATP:thiamin-phosphate phosphotransferase, EC 2.7.4.16
   ATP + thiamine(1+) monophosphate(2-) ⇌ ADP + Thiamine diphosphate  (intracellular)
   Genes: plu3896

9. Thiamin diphosphate phosphohydrolase, EC 3.6.1.15
   H2O + Thiamine diphosphate ⇌ H(+) + thiamine(1+) monophosphate(2-) + phosphate  (intracellular)
   Genes: plu3896

10. ATP:thiamine phosphotransferase, EC 2.7.1.89
   H(+) + thiamine(1+) monophosphate(2-) + ADP ⇌ ATP + Thiamine  (intracellular)
   Genes: plu2823

11. thiamin monophosphate phosphohydrolase, EC 3.1.3.-
   H2O + thiamine(1+) monophosphate(2-) ⇌ phosphate + Thiamine  (intracellular)
   Genes: plu2823

12. 1-Deoxy-D-xylulose-5-phosphate pyruvate-lyase (carboxylating), EC 2.2.1.7
   H(+) + pyruvate + D-glyceraldehyde 3-phosphate ⇌ CO(2) + 1-deoxy-D-xylulose 5-phosphate(2-)  (intracellular)
   Genes: plu3887